A KEGG organism pathway
Organism: Chelonoidis abingdonii (Abingdon island giant tortoise) (Eukaryotes > Animals > Reptiles > Testudines)
The steps and any description are KEGG's general ones. This genome's genes are matched to them by orthology.

## Interactions and regulation (reference wiring, genes placed by orthology)
The complex of TRDN + ASPH + RYR2 binds CASQ2.
TRDN binds 116817973 [HRC].
116817973 [HRC] binds ATP2A1/ATP2A3/ATP2A2.
Calcium cation binds TNNC1.
TNNC1 binds TNNI3 and TNNT2.
TNNI3 binds TNNT2.
TNNI3 dissociates from ACTC1/116825210 [ACTC1].
TNNT2 binds TPM1 group (TPM1, TPM2, TPM3, TPM4).
TPM1 group binds ACTC1/116825210 [ACTC1].
ACTC1/116825210 [ACTC1] binds MYL2 group (MYL2, MYL3, MYL4, 116838311 [MYH6_7], 116838315 [MYH6_7]).
Calcium cation dissociates from TNNC1.
TNNI3 binds ACTC1/116825210 [ACTC1].
TNNT2 binds TNNC1.
ACTC1/116825210 [ACTC1] dissociates from MYL2 group.

## Genes
UQCRFS1 (116829108): cytochrome b-c1 complex subunit Rieske, mitochondrial isoform X1 [K00411; EC 7.1.1.8]
CYTB (60253692): ubiquinol-cytochrome c reductase cytochrome b subunit [K00412]
CYC1 (116825917): ubiquinol-cytochrome c reductase cytochrome c1 subunit [K00413]
UQCRC1 (116837144): ubiquinol-cytochrome c reductase core subunit 1 [K00414]
UQCRC2 (116837583): ubiquinol-cytochrome c reductase core subunit 2 [K00415]
UQCRH (116839254): ubiquinol-cytochrome c reductase subunit 6 [K00416]
UQCRB (116815494): ubiquinol-cytochrome c reductase subunit 7 [K00417]
UQCRQ (116818344): ubiquinol-cytochrome c reductase subunit 8 [K00418]
UQCR10 (116817843): ubiquinol-cytochrome c reductase subunit 9 [K00419]
116835814: LOW QUALITY PROTEIN: cytochrome b-c1 complex subunit 10 [K00420]
ASPH (116818243): aspartyl/asparaginyl beta-hydroxylase [K00476; EC 1.14.11.16]
ASPH (116823980): aspartyl/asparaginyl beta-hydroxylase isoform X1 [K00476; EC 1.14.11.16]
FXYD2 (116822952): sodium/potassium-transporting ATPase subunit gamma (FXYD domain-containing ion transport regulator 2) [K01538]
ATP1A3 (116819843): sodium/potassium-transporting ATPase subunit alpha-3 [K01539; EC 7.2.2.13]
116834317: sodium/potassium-transporting ATPase subunit alpha-2 [K01539; EC 7.2.2.13]
ATP1A1 (116836361): sodium/potassium-transporting ATPase subunit alpha-1 [K01539; EC 7.2.2.13]
ATP1B3 (116816441): sodium/potassium-transporting ATPase subunit beta-3 isoform X1 [K01540]
ATP1B4 (116817193): protein ATP1B4 [K01540]
ATP1B1 (116831169): sodium/potassium-transporting ATPase subunit beta-1 [K01540]
ATP1B2 (116833194): sodium/potassium-transporting ATPase subunit beta-2 [K01540]
COX1 (60253687): cytochrome c oxidase subunit I [K02256; EC 7.1.1.9]
COX2 (60253689): cytochrome c oxidase subunit 2 [K02261]
COX3 (60253664): cytochrome c oxidase subunit 3 [K02262]
COX4I2 (116816821): cytochrome c oxidase subunit 4 [K02263]
COX4I1 (116832776): cytochrome c oxidase subunit 4 [K02263]
COX5A (116836311): cytochrome c oxidase subunit 5a [K02264]
COX5B (116830691): cytochrome c oxidase subunit 5b [K02265]
116833629: cytochrome c oxidase subunit 5b [K02265]
116815078: LOW QUALITY PROTEIN: cytochrome c oxidase subunit 6A2, mitochondrial-like [K02266]
COX6A1 (116829049): cytochrome c oxidase subunit 6a [K02266]
116819731: cytochrome c oxidase subunit 6b [K02267]
COX6B2 (116832338): cytochrome c oxidase subunit 6b [K02267]
COX6C (116818233): cytochrome c oxidase subunit 6c [K02268]
COX7A2L (116818505): cytochrome c oxidase subunit 7a [K02270]
COX7A1 (116822381): cytochrome c oxidase subunit 7a [K02270]
COX7A2 (116829375): cytochrome c oxidase subunit 7a [K02270]
COX7B (116817154): cytochrome c oxidase subunit 7b [K02271]
COX7C (116826153): cytochrome c oxidase subunit 7c [K02272]
CACNA1C (116834346): voltage-dependent calcium channel L type alpha-1C [K04850]
CACNA1D (116838746): voltage-dependent calcium channel L type alpha-1D [K04851]
CACNA1F (116823939): voltage-dependent calcium channel L type alpha-1F [K04853]
CACNA1S (116837308): voltage-dependent L-type calcium channel subunit alpha-1S [K04857]
CACNA2D1 (116836200): voltage-dependent calcium channel alpha-2/delta-1 [K04858]
CACNA2D2 (116825430): voltage-dependent calcium channel alpha-2/delta-2 [K04859]
CACNA2D3 (116833080): voltage-dependent calcium channel alpha-2/delta-3 [K04860]
CACNA2D4 (116834558): voltage-dependent calcium channel alpha-2/delta-4 [K04861]
CACNB1 (116831394): voltage-dependent calcium channel beta-1 [K04862]
CACNB2 (116823185): voltage-dependent calcium channel beta-2 [K04863]
CACNB4 (116826774): voltage-dependent calcium channel beta-4 [K04865]
CACNG1 (116822380): voltage-dependent calcium channel gamma-1 [K04866]
CACNG2 (116825603): voltage-dependent calcium channel gamma-2 [K04867]
CACNG3 (116818433): voltage-dependent calcium channel gamma-3 [K04868]
CACNG4 (116822387): voltage-dependent calcium channel gamma-4 [K04869]
CACNG5 (116822393): voltage-dependent calcium channel gamma-5 [K04870]
CACNG6 (116834912): voltage-dependent calcium channel gamma-6 [K04871]
116832381: voltage-dependent calcium channel gamma-7 [K04872]
116834908: voltage-dependent calcium channel gamma-8 [K04873]
RYR2 (116828184): ryanodine receptor 2 [K04962]
SLC9A1 (116837951): sodium/hydrogen exchanger 1 [K05742]
116824876: solute carrier family 8 (sodium/calcium exchanger) [K05849]
SLC8A1 (116827141): sodium/calcium exchanger 1 isoform X1 [K05849]
116838819: solute carrier family 8 (sodium/calcium exchanger) [K05849]
SLC8A2 (116838917): solute carrier family 8 (sodium/calcium exchanger) [K05849]
ATP2A1 (116822352): sarcoplasmic/endoplasmic reticulum calcium ATPase 1 [K05853; EC 7.2.2.10]
ATP2A3 (116828613): sarcoplasmic/endoplasmic reticulum calcium ATPase 3 isoform X1 [K05853; EC 7.2.2.10]
ATP2A2 (116836721): sarcoplasmic/endoplasmic reticulum calcium ATPase 2 [K05853; EC 7.2.2.10]
TNNC1 (116839704): troponin C, slow skeletal and cardiac muscles [K05865]
TPM3 (116832729): tropomyosin alpha-3 chain isoform X1 [K09290]
MYL2 (116836760): myosin regulatory light chain 2, ventricular/cardiac muscle isoform [K10351]
TPM1 (116816311): tropomyosin alpha-1 chain isoform X1 [K10373]
TPM2 (116836953): tropomyosin beta chain isoform X1 [K10374]
TPM4 (116823152): tropomyosin alpha-4 chain isoform X1 [K10375]
SLC9A6 (116820581): solute carrier family 9 (sodium/hydrogen exchanger), member 6/7 [K12041]
SLC9A7 (116827103): solute carrier family 9 (sodium/hydrogen exchanger), member 6/7 [K12041]
TNNI3 (116840096): LOW QUALITY PROTEIN: troponin I, cardiac muscle [K12044]
TNNT2 (116831719): troponin T, cardiac muscle isoform X1 [K12045]
ACTC1 (116821643): actin, alpha cardiac muscle 1 [K12314]
116825210: actin, alpha cardiac muscle [K12314]
MYL3 (116823959): myosin light chain 3 [K12749]
MYL4 (116831364): myosin light chain 4 [K12750]
116838311: myosin heavy chain 6/7 [K17751]
116838315: myosin heavy chain 6/7 [K17751]
CASQ2 (116836353): calsequestrin-2 [K23445]
TRDN (116826851): triadin [K23449]
116817973: sarcoplasmic reticulum histidine-rich calcium-binding protein [K23450]

Name of this pathway: Cardiac muscle contraction - Chelonoidis abingdonii (Abingdon island giant tortoise)
KEGG pathway cabi04260
Class: Organismal Systems > Circulatory system
